A KEGG organism pathway
Organism: Halobacterium hubeiense (Prokaryotes > Archaea > Methanobacteriota > Halobacterium)
Projected from a reference pathway through KEGG orthologs, so not all of it need apply to this organism.

Reactions:
Catechol => 2-Hydroxymuconate semialdehyde. Catechol + Oxygen <=> 2-Hydroxymuconate semialdehyde (R00816, EC 1.13.11.2). Catalysed by catechol 2,3-dioxygenase: Hhub_1388.
3-Oxoadipyl-CoA => Succinyl-CoA + Acetyl-CoA. Succinyl-CoA + Acetyl-CoA <=> CoA + 3-Oxoadipyl-CoA (R00829, EC 2.3.1.16). Catalysed by acetyl-CoA acyltransferase: acaB2 (Hhub_3356).
4-Hydroxybenzoyl-CoA => 4-Hydroxybenzoate. 4-Hydroxybenzoyl-CoA + H2O <=> 4-Hydroxybenzoate + CoA (R01301, EC 3.1.2.23). Catalysed by 4-hydroxybenzoyl-CoA thioesterase: Hhub_2436.
3-Oxopimeloyl-CoA => Glutaryl-CoA. 3-Oxopimeloyl-CoA + CoA <=> Glutaryl-CoA + Acetyl-CoA (R05586, EC 2.3.1.16). Catalysed by acetyl-CoA acyltransferase: acaB2.
Glutaryl-CoA => Crotonoyl-CoA. Glutaryl-CoA + Electron-transferring flavoprotein <=> Crotonoyl-CoA + Reduced electron-transferring flavoprotein + CO2 (R02488, EC 1.3.8.6). Catalysed by glutaryl-CoA dehydrogenase: acd6 (Hhub_2450).
(S)-3-Hydroxybutanoyl-CoA => Acetoacetyl-CoA. (S)-3-Hydroxybutanoyl-CoA + NADP+ <=> Acetoacetyl-CoA + NADPH + H+ (R01976, EC 1.1.1.157). Catalysed by 3-hydroxybutyryl-CoA dehydrogenase: hbd1 (Hhub_1976).
Acetoacetyl-CoA => Acetyl-CoA. 2 Acetyl-CoA <=> CoA + Acetoacetyl-CoA (R00238, EC 2.3.1.16, 2.3.1.9). Catalysed by acetyl-CoA C-acetyltransferase: acaB1 (Hhub_1504), acaB3 (Hhub_2111), acaB4 (Hhub_4061); acetyl-CoA acyltransferase: acaB2.
3-Sulfocatechol => 2-Hydroxymuconate. 3-Sulfocatechol + Oxygen + H2O <=> 2-Hydroxymuconate + Sulfite (R07795, EC 1.13.11.2). Catalysed by catechol 2,3-dioxygenase: Hhub_1388.

The pathway described above: Benzoate degradation - Halobacterium hubeiense
KEGG pathway hhb00362
Class: Metabolism > Xenobiotics biodegradation and metabolism
